Monobactam biosynthesis - Chlamydia caviae
KEGG pathway cca00261
Organism: Chlamydia caviae (Prokaryotes > Bacteria > Chlamydiota > Chlamydia)
The steps and any description are KEGG's general ones. This genome's genes are matched to them by orthology.
Class: Metabolism > Biosynthesis of other secondary metabolites

Reactions:
* L-Aspartate => 4-Phospho-L-aspartate. ATP + L-Aspartate <=> ADP + 4-Phospho-L-aspartate (R00480, EC 2.7.2.4). Catalysed by aspartate kinase: lysC (CCA_00713).
* Pyruvate + L-Aspartate 4-semialdehyde => (2S,4S)-4-Hydroxy-2,3,4,5-tetrahydrodipicolinate. L-Aspartate 4-semialdehyde + Pyruvate <=> (2S,4S)-4-Hydroxy-2,3,4,5-tetrahydrodipicolinate + H2O (R10147, EC 4.3.3.7). Catalysed by 4-hydroxy-tetrahydrodipicolinate synthase: dapA (CCA_00712).
* (2S,4S)-4-Hydroxy-2,3,4,5-tetrahydrodipicolinate => 2,3,4,5-Tetrahydrodipicolinate. 2,3,4,5-Tetrahydrodipicolinate + NAD+ + H2O <=> (2S,4S)-4-Hydroxy-2,3,4,5-tetrahydrodipicolinate + NADH + H+ (R04198, EC 1.17.1.8). Catalysed by 4-hydroxy-tetrahydrodipicolinate reductase: dapB (CCA_00715).
* (2S,4S)-4-Hydroxy-2,3,4,5-tetrahydrodipicolinate => 2,3,4,5-Tetrahydrodipicolinate. 2,3,4,5-Tetrahydrodipicolinate + NADP+ + H2O <=> (2S,4S)-4-Hydroxy-2,3,4,5-tetrahydrodipicolinate + NADPH + H+ (R04199, EC 1.17.1.8). Catalysed by 4-hydroxy-tetrahydrodipicolinate reductase: dapB.

Other genes on the map:
* asd (CCA_00714): aspartate-semialdehyde dehydrogenase [K00133; EC 1.2.1.11]
